# GUCA2B
Organism: Macaca mulatta

Receptors in cell-cell communication lists:
1. GUCY2D: listed by ConnectomeDB2025; inferred from the human pair; PMID 9698373